Pyrimidine metabolism - Kyrpidia tusciae
KEGG pathway bts00240
Organism: Kyrpidia tusciae (Prokaryotes > Bacteria > Bacilli > Kyrpidia)
Genes are placed on KEGG's reference pathway by orthology. The organism may not use every step.
Class: Metabolism > Nucleotide metabolism

[Pyrimidine ribonucleotide biosynthesis, UMP => UDP/UTP,CDP/CTP (module M00052, complete in this genome)]
1. UMP <=> UDP. ATP + UMP <=> ADP + UDP (R00158, EC 2.7.4.22). Catalysed by uridylate kinase: Btus_1527.
2. UDP <=> UTP. ATP + UDP <=> ADP + UTP (R00156, EC 2.7.4.6). Catalysed by nucleoside-diphosphate kinase: Btus_1753.
3. UTP => CTP. ATP + UTP + Ammonia <=> ADP + Orthophosphate + CTP (R00571, EC 6.3.4.2). Catalysed by CTP synthase: Btus_3271. Alternatively: ATP + UTP + L-Glutamine + H2O <=> ADP + Orthophosphate + CTP + L-Glutamate (R00573, EC 6.3.4.2). Catalysed by CTP synthase: Btus_3271.
4. CTP <=> CDP. ATP + CDP <=> ADP + CTP (R00570, EC 2.7.4.6). Catalysed by nucleoside-diphosphate kinase: Btus_1753.

[Deoxyribonucleotide biosynthesis, ADP/GDP/CDP/UDP => dATP/dGTP/dCTP/dUTP (module M00053, complete in this genome)]
1. ADP => dADP. dADP + Thioredoxin disulfide + H2O <=> Thioredoxin + ADP (R02017, EC 1.17.4.1). Catalysed by ribonucleoside-diphosphate reductase alpha chain: Btus_0448; ribonucleoside-diphosphate reductase beta chain: Btus_1062.
2. dADP => dATP. ATP + dADP <=> ADP + dATP (R01137, EC 2.7.4.6). Catalysed by nucleoside-diphosphate kinase: Btus_1753.
3. New starting compound: GDP => dGDP. dGDP + Thioredoxin disulfide + H2O <=> GDP + Thioredoxin (R02019, EC 1.17.4.1). Catalysed by ribonucleoside-diphosphate reductase alpha chain: Btus_0448; ribonucleoside-diphosphate reductase beta chain: Btus_1062.
4. dGDP => dGTP. ATP + dGDP <=> ADP + dGTP (R01857, EC 2.7.4.6). Catalysed by nucleoside-diphosphate kinase: Btus_1753.
5. New starting compound: CDP => dCDP. dCDP + Thioredoxin disulfide + H2O <=> Thioredoxin + CDP (R02024, EC 1.17.4.1). Catalysed by ribonucleoside-diphosphate reductase alpha chain: Btus_0448; ribonucleoside-diphosphate reductase beta chain: Btus_1062.
6. dCDP <=> dCTP. ATP + dCDP <=> ADP + dCTP (R02326, EC 2.7.4.6). Catalysed by nucleoside-diphosphate kinase: Btus_1753.
7. New starting compound: UDP => dUDP. dUDP + Thioredoxin disulfide + H2O <=> Thioredoxin + UDP (R02018, EC 1.17.4.1). Catalysed by ribonucleoside-diphosphate reductase alpha chain: Btus_0448; ribonucleoside-diphosphate reductase beta chain: Btus_1062.
8. dUDP <=> dUTP. ATP + dUDP <=> ADP + dUTP (R02331, EC 2.7.4.6). Catalysed by nucleoside-diphosphate kinase: Btus_1753.

[De novo pyrimidine biosynthesis, glutamine (+ PRPP) => UMP (module M00051, partly present)]
1. L-Glutamine => Carbamoyl phosphate. 2 ATP + L-Glutamine + HCO3- + H2O <=> 2 ADP + Orthophosphate + L-Glutamate + Carbamoyl phosphate (R00575, EC 6.3.5.5). Catalysed by carbamoyl-phosphate synthase large subunit: Btus_2201, Btus_1338; carbamoyl-phosphate synthase small subunit: Btus_1337, Btus_2202.
2. Carbamoyl phosphate => N-Carbamoyl-L-aspartate. Carbamoyl phosphate + L-Aspartate <=> Orthophosphate + N-Carbamoyl-L-aspartate (R01397, EC 2.1.3.2). Catalysed by aspartate carbamoyltransferase catalytic subunit: Btus_1336.
3. N-Carbamoyl-L-aspartate <=> (S)-Dihydroorotate. Reaction R01993. No gene is listed for this step.
4. (S)-Dihydroorotate <=> Orotate. (S)-Dihydroorotate + NAD+ <=> Orotate + H+ + NADH (R01869, EC 1.3.1.14). Catalysed by dihydroorotate dehydrogenase electron transfer subunit: Btus_1339, Btus_1343; dihydroorotate dehydrogenase (NAD+) catalytic subunit: Btus_1344, Btus_1340.
5. Orotate + 5-Phospho-alpha-D-ribose 1-diphosphate <=> Orotidine 5'-phosphate. Orotidine 5'-phosphate + Diphosphate <=> Orotate + 5-Phospho-alpha-D-ribose 1-diphosphate (R01870, EC 2.4.2.10). Catalysed by orotate phosphoribosyltransferase: Btus_2373.
6. Orotidine 5'-phosphate => UMP. Orotidine 5'-phosphate <=> UMP + CO2 (R00965, EC 4.1.1.23). Catalysed by orotidine-5'-phosphate decarboxylase: Btus_1341.

[Pyrimidine deoxyribonucleotide biosynthesis, UDP => dTTP (module M00938, partly present)]
1. UDP => dUDP. Reaction R02018 (Btus_0448, Btus_1062), as in step 7 of module M00053.
2. dUDP <=> dUTP. Reaction R02331 (Btus_1753), as in step 8 of module M00053.
3. dUTP => dUMP. dUTP + H2O <=> dUMP + Diphosphate (R02100, EC 3.6.1.23). Catalysed by dUTP diphosphatase: Btus_1561.
4. dUMP => dTMP. Reaction R02101 or R06613. No gene is listed for this step.
5. dTMP => dTDP. ATP + dTMP <=> ADP + dTDP (R02094, EC 2.7.4.9). Catalysed by dTMP kinase: Btus_0043.
6. dTDP <=> dTTP. ATP + dTDP <=> ADP + dTTP (R02093, EC 2.7.4.6). Catalysed by nucleoside-diphosphate kinase: Btus_1753.

[Further reactions]
3-Ureidopropionate => beta-Alanine. 3-Ureidopropionate + H2O <=> beta-Alanine + CO2 + Ammonia (R00905, EC 3.5.1.6). Catalysed by beta-ureidopropionase / N-carbamoyl-L-amino-acid hydrolase: Btus_0922, Btus_1342.
(R)-3-Ureidoisobutyrate => (R)-3-Amino-2-methylpropanoate. (R)-3-Ureidoisobutyrate + H2O <=> (R)-3-Amino-2-methylpropanoate + CO2 + Ammonia (R04666, EC 3.5.1.6). Catalysed by beta-ureidopropionase / N-carbamoyl-L-amino-acid hydrolase: Btus_0922, Btus_1342.
(Z)-3-Ureidoacrylate peracid => (Z)-3-Peroxyaminoacrylate. (Z)-3-Ureidoacrylate peracid + H2O <=> (Z)-3-Peroxyaminoacrylate + Carbamate (R09947, EC 3.5.1.110). Catalysed by ureidoacrylate peracid hydrolase: Btus_2001.
Uracil => UMP. UMP + Diphosphate <=> Uracil + 5-Phospho-alpha-D-ribose 1-diphosphate (R00966, EC 2.4.2.9). Catalysed by uracil phosphoribosyltransferase: Btus_3243; pyrimidine operon attenuation protein / uracil phosphoribosyltransferase: Btus_1334.
Uridine => UMP. ATP + Uridine <=> ADP + UMP (R00964, EC 2.7.1.48). Catalysed by uridine kinase: Btus_1143.
Uridine => UMP. UTP + Uridine <=> UDP + UMP (R00967). Catalysed by uridine kinase: Btus_1143.
Uridine => UMP. GTP + Uridine <=> GDP + UMP (R00968, EC 2.7.1.48). Catalysed by uridine kinase: Btus_1143.
Uridine => UMP. ITP + Uridine <=> IDP + UMP (R00970). Catalysed by uridine kinase: Btus_1143.
Uridine <=> Uracil. Uridine + Orthophosphate <=> Uracil + alpha-D-Ribose 1-phosphate (R01876, EC 2.4.2.2). Catalysed by pyrimidine-nucleoside phosphorylase: Btus_1407.
Uridine => UMP. dGTP + Uridine <=> dGDP + UMP (R01880). Catalysed by uridine kinase: Btus_1143.
Uridine => UMP. dTTP + Uridine <=> dTDP + UMP (R02097). Catalysed by uridine kinase: Btus_1143.
Uridine => UMP. dCTP + Uridine <=> dCDP + UMP (R02327). Catalysed by uridine kinase: Btus_1143.
Uridine => UMP. dUTP + Uridine <=> dUDP + UMP (R02332). Catalysed by uridine kinase: Btus_1143.
dUMP => dUDP. ATP + dUMP <=> ADP + dUDP (R02098, EC 2.7.4.9). Catalysed by dTMP kinase: Btus_0043.
Deoxyuridine <=> Uracil. Deoxyuridine + Orthophosphate <=> Uracil + 2-Deoxy-D-ribose 1-phosphate (R02484, EC 2.4.2.2). Catalysed by pyrimidine-nucleoside phosphorylase: Btus_1407.
Thymidine <=> Thymine + 2-Deoxy-D-ribose 1-phosphate. Thymidine + Orthophosphate <=> Thymine + 2-Deoxy-D-ribose 1-phosphate (R01570, EC 2.4.2.2). Catalysed by pyrimidine-nucleoside phosphorylase: Btus_1407.
dTTP => dTMP. dTTP + H2O <=> dTMP + Diphosphate (R11323, EC 3.6.1.9, 3.6.1.-). Catalysed by nucleoside triphosphate diphosphatase: Btus_0079; nucleoside triphosphate pyrophosphatase: Btus_0668.
Ureidoacrylate => Aminoacrylate + Carbamate. Ureidoacrylate + H2O <=> Aminoacrylate + Carbamate (R09980, EC 3.5.1.110). Catalysed by ureidoacrylate peracid hydrolase: Btus_2001.
UTP => UMP. UTP + H2O <=> UMP + Diphosphate (R00662, EC 3.6.1.9, 3.6.1.-). Catalysed by nucleoside triphosphate diphosphatase: Btus_0079; nucleoside triphosphate pyrophosphatase: Btus_0668.
CTP => CMP. CTP + H2O <=> CMP + Diphosphate (R00515, EC 3.6.1.9, 3.6.1.-). Catalysed by nucleoside triphosphate diphosphatase: Btus_0079; nucleoside triphosphate pyrophosphatase: Btus_0668.
Cytosine <=> Cytidine. Cytidine + Orthophosphate <=> Cytosine + alpha-D-Ribose 1-phosphate (R02296, EC 2.4.2.2). Catalysed by pyrimidine-nucleoside phosphorylase: Btus_1407.
Cytidine => CMP. ATP + Cytidine <=> ADP + CMP (R00513, EC 2.7.1.48). Catalysed by uridine kinase: Btus_1143.
Cytidine => CMP. UTP + Cytidine <=> UDP + CMP (R00516). Catalysed by uridine kinase: Btus_1143.
CMP <=> CDP. ATP + CMP <=> ADP + CDP (R00512, EC 2.7.4.25). Catalysed by CMP/dCMP kinase: Btus_1775.
dCMP => dUMP. dCMP + H2O <=> dUMP + Ammonia (R01663, EC 3.5.4.12). Catalysed by dCMP deaminase: Btus_0091.
dCMP <=> dCDP. ATP + dCMP <=> ADP + dCDP (R01665, EC 2.7.4.25). Catalysed by CMP/dCMP kinase: Btus_1775.
2'-Deoxy-5-hydroxymethylcytidine-5'-diphosphate => 2'-Deoxy-5-hydroxymethylcytidine-5'-triphosphate. 2'-Deoxy-5-hydroxymethylcytidine-5'-diphosphate + ATP <=> 2'-Deoxy-5-hydroxymethylcytidine-5'-triphosphate + ADP (R00139, EC 2.7.4.6). Catalysed by nucleoside-diphosphate kinase: Btus_1753.
Deoxycytidine => Deoxyuridine. Deoxycytidine + H2O <=> Deoxyuridine + Ammonia (R02485, EC 3.5.4.5). Catalysed by cytidine deaminase: Btus_1406.
Cytidine => CMP. GTP + Cytidine <=> GDP + CMP (R00517, EC 2.7.1.48). Catalysed by uridine kinase: Btus_1143.
Cytidine => CMP. dATP + Cytidine <=> dADP + CMP (R01548). Catalysed by uridine kinase: Btus_1143.
Cytidine => Uridine. Cytidine + H2O <=> Uridine + Ammonia (R01878, EC 3.5.4.5). Catalysed by cytidine deaminase: Btus_1406.
Cytidine => CMP. dGTP + Cytidine <=> dGDP + CMP (R02091). Catalysed by uridine kinase: Btus_1143.
Cytidine => CMP. dCTP + Cytidine <=> dCDP + CMP (R02371). Catalysed by uridine kinase: Btus_1143.
Cytidine => CMP. dUTP + Cytidine <=> dUDP + CMP (R02372). Catalysed by uridine kinase: Btus_1143.
2',3'-Cyclic UMP => 3'-UMP. 2',3'-Cyclic UMP + H2O <=> 3'-UMP (R03538, EC 3.1.4.16). Catalysed by 2',3'-cyclic-nucleotide 2'-phosphodiesterase: Btus_1607.
2',3'-Cyclic CMP => 3'-CMP. 2',3'-Cyclic CMP + H2O <=> 3'-CMP (R03929, EC 3.1.4.16). Catalysed by 2',3'-cyclic-nucleotide 2'-phosphodiesterase: Btus_1607.

[Modules complete in this genome]
Pyrimidine ribonucleotide biosynthesis, UMP => UDP/UTP,CDP/CTP (M00052)
Deoxyribonucleotide biosynthesis, ADP/GDP/CDP/UDP => dATP/dGTP/dCTP/dUTP (M00053)
